Organism: Nitrosomonas eutropha C91. Proteins placed by automatic annotation (unreviewed entries).

Sub-pathway: menaquinol from 1,4-dihydroxy-2-naphthoate
Step 2 of 2: demethylmenaquinone methyltransferase (EC 2.1.1.163); 2-methoxy-6-polyprenyl-1,4-benzoquinol methylase (EC 2.1.1.201). Genes: ubiE (Neut_1436, Q0AG50)
  a 2-demethylmenaquinol + S-adenosyl-L-methionine = a menaquinol + S-adenosyl-L-homocysteine + H(+) [RHEA:42640]
  a 2-methoxy-6-(all-trans-polyprenyl)benzene-1,4-diol + S-adenosyl-L-methionine = a 5-methoxy-2-methyl-3-(all-trans-polyprenyl)benzene-1,4-diol + S-adenosyl-L-homocysteine + H(+) [RHEA:28286]

Pathway: menaquinone biosynthesis (quinol/quinone metabolism) in Nitrosomonas eutropha C91.
